Organism: Moniliophthora roreri MCA 2997. Proteins placed by automatic annotation (unreviewed entries).

Member: tetrahydrofolate synthase (EC 6.3.2.17). Genes: Moror_8057 (V2YRV7)
  (6S)-5,6,7,8-tetrahydrofolyl-(gamma-L-Glu)(n) + L-glutamate + ATP = (6S)-5,6,7,8-tetrahydrofolyl-(gamma-L-Glu)(n+1) + ADP + phosphate + H(+) [RHEA:10580]
Other members. Genes: Moror_12402 (V2XTD0)

Pathway: tetrahydrofolylpolyglutamate biosynthesis (cofactor biosynthesis) in Moniliophthora roreri MCA 2997.
